A KEGG organism pathway
Organism: Virgibacillus halodenitrificans (Prokaryotes > Bacteria > Bacilli > Virgibacillus)
The steps and any description are KEGG's general ones. This genome's genes are matched to them by orthology.

Interactions and regulation (reference wiring, genes placed by orthology):
* Key: -> activation, -| inhibition, => induced expression, =| repressed expression, --- binding, -+- dissociation, ..> indirect effect, -/- lost interaction, ... state change.
* BME96_13140 [ptsI] -> BME96_12245 [ptsH] (phosphorylation)
* BME96_12245 [ptsH] -> BME96_14850 [crr]/BME96_17835 [crr]; BME96_13515 [nagE]; the complex of BME96_14845 [malX] + BME96_14850 [crr]/BME96_17835 [crr]; BME96_17825 [scrA]; the complex of BME96_02180 [treB] + BME96_14850 [crr]/BME96_17835 [crr]; the complex of BME96_16590 [celB]/BME96_18575 [celB] + BME96_16580 [celA]/BME96_18570 [celA] + celC; BME96_16330 [cmtB]/BME96_16340 [mtlA]; the complex of BME96_14415 [agaV] + BME96_14405 [agaE] + BME96_14410 [agaW] + BME96_14400 [agaF]; BME96_14400 [agaF]; the complex of BME96_15075 [gatB] + BME96_15080 [gatC] + BME96_15085 [gatA]; BME96_17970 [ptsG] (phosphorylation)
* BME96_14850 [crr]/BME96_17835 [crr] is linked to D-Glucose 6-phosphate (relation type not given)
* BME96_17970 [ptsG] is linked to D-Glucose 6-phosphate (relation type not given)
* BME96_13515 [nagE] is linked to N-Acetyl-D-glucosamine 6-phosphate (relation type not given)
* The complex of BME96_14845 [malX] + BME96_14850 [crr]/BME96_17835 [crr] is linked to Maltose 6'-phosphate/D-Glucose 6-phosphate (relation type not given)
* BME96_17825 [scrA] is linked to Sucrose 6-phosphate (relation type not given)
* BME96_14850 [crr]/BME96_17835 [crr] is linked to Arbutin 6-phosphate/Salicin 6-phosphate/6-Phospho-beta-D-glucosyl-(1,4)-D-glucose (relation type not given)
* BME96_14400 [agaF] is linked to D-Galactosamine 6-phosphate (relation type not given)
* The complex of BME96_14415 [agaV] + BME96_14405 [agaE] + BME96_14410 [agaW] + BME96_14400 [agaF] is linked to N-Acetyl-D-galactosamine 6-phosphate (relation type not given)
* BME96_14850 [crr]/BME96_17835 [crr] is linked to N-Acetylmuramic acid 6-phosphate (relation type not given)
* The complex of BME96_02180 [treB] + BME96_14850 [crr]/BME96_17835 [crr] is linked to alpha,alpha'-Trehalose 6-phosphate (relation type not given)
* The complex of BME96_15075 [gatB] + BME96_15080 [gatC] + BME96_15085 [gatA] is linked to Galactitol 1-phosphate (relation type not given)
* BME96_16330 [cmtB]/BME96_16340 [mtlA] is linked to D-Mannitol 1-phosphate (relation type not given)
* The complex of BME96_16590 [celB]/BME96_18575 [celB] + BME96_16580 [celA]/BME96_18570 [celA] + celC is linked to N,N'-Diacetylchitobiose 6'-phosphate/6-Phospho-beta-D-glucosyl-(1,4)-D-glucose (relation type not given)
* BME96_12245 [ptsH] -> BME96_15630 [fruA]/BME96_18355 [fruA]/BME96_15625 [fruB] (phosphorylation)
* D-Glucose is linked to BME96_14850 [crr]/BME96_17835 [crr] (relation type not given)
* BME96_18350 [fruK] is linked to beta-D-Fructose 1,6-bisphosphate (relation type not given)
* N-Acetyl-D-glucosamine is linked to BME96_13515 [nagE] (relation type not given)
* Maltose/D-Glucose is linked to the complex of BME96_14845 [malX] + BME96_14850 [crr]/BME96_17835 [crr] (relation type not given)
* D-Glucose/D-Glucoside is linked to BME96_17970 [ptsG] (relation type not given)
* Sucrose is linked to BME96_17825 [scrA] (relation type not given)
* Arbutin/Salicin/Cellobiose is linked to BME96_14850 [crr]/BME96_17835 [crr] (relation type not given)
* N-Acetyl-D-galactosamine is linked to the complex of BME96_14415 [agaV] + BME96_14405 [agaE] + BME96_14410 [agaW] + BME96_14400 [agaF] (relation type not given)
* D-Galactosamine is linked to BME96_14400 [agaF] (relation type not given)
* alpha,alpha-Trehalose is linked to the complex of BME96_02180 [treB] + BME96_14850 [crr]/BME96_17835 [crr] (relation type not given)
* N-Acetylmuramate is linked to BME96_14850 [crr]/BME96_17835 [crr] (relation type not given)
* Galactitol is linked to the complex of BME96_15075 [gatB] + BME96_15080 [gatC] + BME96_15085 [gatA] (relation type not given)
* Mannitol is linked to BME96_16330 [cmtB]/BME96_16340 [mtlA] (relation type not given)
* Cellobiose/Chitobiose is linked to the complex of BME96_16590 [celB]/BME96_18575 [celB] + BME96_16580 [celA]/BME96_18570 [celA] + celC (relation type not given)

Genes:
* BME96_13140: phosphoenolpyruvate--protein phosphotransferase [K08483; EC 2.7.3.9]
* BME96_12245: phosphocarrier protein HPr [K02784]
* BME96_17970: PTS glucose transporter subunit IICBA [K20118; EC 2.7.1.199]
* BME96_14850: PTS glucose transporter subunit IIA [K02777; EC 2.7.1.-]
* BME96_17835: PTS glucose transporter subunit IIA [K02777; EC 2.7.1.-]
* BME96_13515: PTS N-acetyl glucosamine transporter subunit IIABC [K02804; EC 2.7.1.193]
* BME96_14845: PTS glucose transporter subunit IIB [K02791; EC 2.7.1.199, 2.7.1.208]
* BME96_17825: PTS sugar transporter subunit IIA [K02810; EC 2.7.1.211]
* BME96_02180: hypothetical protein [K02819; EC 2.7.1.201]
* BME96_16330: PTS mannitol transporter subunit IIA [K02798; EC 2.7.1.197]
* BME96_16340: PTS mannitol transporter subunit IIBC [K02800; EC 2.7.1.197]
* celC (BME96_16585): PTS cellobiose transporter subunit IIA [K02759; EC 2.7.1.196, 2.7.1.205]
* celC (BME96_18585): PTS cellobiose transporter subunit IIA [K02759; EC 2.7.1.196, 2.7.1.205]
* BME96_16580: PTS sugar transporter subunit IIB [K02760; EC 2.7.1.196, 2.7.1.205]
* BME96_18570: PTS sugar transporter subunit IIB [K02760; EC 2.7.1.196, 2.7.1.205]
* BME96_16590: PTS lactose transporter subunit IIC [K02761]
* BME96_18575: PTS system, cellobiose-specific IIC component [K02761]
* BME96_14400: hypothetical protein [K02744; EC 2.7.1.-]
* BME96_14415: PTS N-acetylgalactosamine transporter subunit IIB [K02745; EC 2.7.1.-]
* BME96_14410: PTS N-acetylgalactosamine transporter subunit IIC [K02746]
* BME96_14405: PTS N-acetylgalactosamine transporter subunit IID [K02747]
* BME96_15085: hypothetical protein [K02773; EC 2.7.1.200]
* BME96_15075: PTS galactitol transporter subunit IIB [K02774; EC 2.7.1.200]
* BME96_15080: PTS galactitol transporter subunit IIC [K02775]
* BME96_15630: PTS fructose transporter subunit IIC [K02770; EC 2.7.1.202]
* BME96_18355: PTS fructose transporter subunit IIA [K02770; EC 2.7.1.202]
* BME96_15625: PTS fructose transporter subunit IIBC [K02768; EC 2.7.1.202]
* BME96_18350: 1-phosphofructokinase [K00882; EC 2.7.1.56]

Compounds on the reference map, across all species:
Pyruvate; D-Glucose; Ascorbate; Phosphoenolpyruvate; Sucrose; D-Glucose 6-phosphate; D-Fructose; D-Galactose; N-Acetyl-D-glucosamine; D-Mannose; Cellobiose; Maltose; Lactose; D-Mannose 6-phosphate; D-Glucosamine; D-Glucosamine 6-phosphate; D-Fructose 1,6-bisphosphate; N-Acetyl-D-glucosamine 6-phosphate; Mannitol; D-Mannitol 1-phosphate; alpha,alpha'-Trehalose 6-phosphate; Nitrogen; D-Sorbitol; alpha,alpha-Trehalose; D-Fructose 1-phosphate; Sorbitol 6-phosphate; D-Galactose 6-phosphate; N-Acetyl-D-galactosamine; Salicin; Sorbose; Chitobiose; Galactitol; D-Glucoside; D-Galactosamine; N-Acetylmuramate; Sorbose 1-phosphate; Maltose 6'-phosphate; 2-Amino-2-deoxy-D-gluconate; 6-Phospho-beta-D-glucosyl-(1,4)-D-glucose; Lactose 6'-phosphate; Arbutin; Arbutin 6-phosphate; Salicin 6-phosphate; Galactitol 1-phosphate; N-Acetyl-D-galactosamine 6-phosphate; D-Galactosamine 6-phosphate; 2-O-(alpha-D-Mannosyl)-D-glycerate; L-Ascorbate 6-phosphate; Fructoselysine; Fructoselysine 6-phosphate; Sucrose 6-phosphate; N-Acetylmuramic acid 6-phosphate; 2-O-(6-Phospho-alpha-mannosyl)-D-glycerate; D-Glucosaminate-6-phosphate; Glucoselysine; Glucoselysine-6-phosphate; N,N'-Diacetylchitobiose 6'-phosphate

Name of this pathway: Phosphotransferase system (PTS) - Virgibacillus halodenitrificans
KEGG pathway vhl02060
Class: Environmental Information Processing > Membrane transport

The phosphoenolpyruvate (PEP)-dependent phosphotransferase system (PTS) is a major mechanism used by bacteria for uptake of carbohydrates, particularly hexoses, hexitols, and disaccharides, where the source of energy is from PEP. The PTS consists of two general components, enzyme I (EI) and histidine phosphocarrier protein (HPr), and of membrane-bound sugar specific permeases (enzymes II). Each enzyme II (EII) complex consists of one or two hydrophobic integral membrane domains (domains C and D) and two hydrophilic domains (domains A and B). EII complexes may exist as distinct proteins or as a single multidomain protein. The PTS catalyzes the uptake of carbohydrates and their conversion into their respective phosphoesters during transport. There are four successive phosphoryl transfers in the PTS. Initial autophosphorylation of EI, using PEP as a substrate, is followed by transfer of the phosphoryl group from EI to HPr. EIIA catalyzes the self-phosphoryl transfer from HPr after which the phosphoryl group is transferred to histidine or cysteine residues of EIIB. The sugar is transported through the membrane-bound EIIC and is phosphorylated by the appropriate sugar-specific EIIB.

Related pathways:
* Fructose and mannose metabolism
